# Lipid metabolism > glycerolipid biosynthesis > phosphatidylethanolamine > lyso-phosphatidylethanolamine acyltransferase (LPEAT)

Organism: Brachypodium distachyon
Source: MapMan bin assignment (PLAZA 5.0)

Genes assigned to this bin (3):
- LOC100832624 (lysophospholipid acyltransferase LPEAT2)
- LOC100834306 (lysophospholipid acyltransferase LPEAT1)
- LOC100836765 (lysophospholipid acyltransferase LPEAT1)

Identifier: 5.2.4.4
Parent bin: Lipid metabolism > glycerolipid biosynthesis > phosphatidylethanolamine
